Organism: Solanum tuberosum
Source: MapMan bin assignment (PLAZA 5.0)

Scaffold component (1):
- PGSC0003DMG400018657

Component OHP1 (1):
LOC102598436

Component OHP2 (2):
LOC102585320, LOC102606038

MapMan bin: Photosynthesis > photophosphorylation > photosystem II > assembly > HCF244-OHP assembly factor complex
Identifier: 1.1.1.3.7
Parent bin: Photosynthesis > photophosphorylation > photosystem II > assembly
Child terms with annotated genes: Photosynthesis > photophosphorylation > photosystem II > assembly > HCF244-OHP assembly factor complex > scaffold component HCF244 (1); Photosynthesis > photophosphorylation > photosystem II > assembly > HCF244-OHP assembly factor complex > component OHP1 (1); Photosynthesis > photophosphorylation > photosystem II > assembly > HCF244-OHP assembly factor complex > component OHP2 (2)
